L-valine degradation in Antarctobacter albus

Class: Amino-acid degradation. Proteins placed by automatic annotation (unreviewed entries).

Member: 3-hydroxyisobutyrate dehydrogenase (EC 1.1.1.31). Genes: OA50_01619 (A0A0B3SAD5)
  3-hydroxy-2-methylpropanoate + NAD(+) = 2-methyl-3-oxopropanoate + NADH + H(+) [RHEA:17681]
